Pseudomonas aeruginosa NCTC13618

Carbohydrate-active enzymes of this genome, by CAZy family (locus or protein name [GenBank protein]).
Taxonomy ID: 287
Lineage: cellular organisms; Bacteria; Pseudomonadati; Pseudomonadota; Gammaproteobacteria; Pseudomonadales; Pseudomonadaceae; Pseudomonas; group; Pseudomonas aeruginosa
Glycoside Hydrolases (GH) in 36 proteins; GlycosylTransferases (GT) in 48 proteins; Polysaccharide Lyases (PL) in 3 proteins; Carbohydrate Esterases (CE) in 5 proteins; Auxiliary Activitys (AA) in 1 proteins; Carbohydrate-Binding Modules (CBM) in 12 proteins

GH3
  NCTC13618_02080 (NagZ) [VTQ05155.1]
  NCTC13618_03629 (BglX) [VTQ10648.1]
GH13
  NCTC13618_03136 (MalL) (fragment) [VTQ09153.1]
  NCTC13618_03182 (TreS) [VTQ09290.1]
  NCTC13618_03183 (Glge2) [VTQ09293.1]
  NCTC13618_03171 (TreY) [VTQ09257.1]
GH17+GT2
  NCTC13618_04254 (BcsA) [VTQ12131.1]
GH18+CBM12
  NCTC13618_02997 (ChiD) [VTQ08725.1]
GH19
  NCTC13618_01435 [VTQ02675.1]
  NCTC13618_00638 [VTP99557.1]
GH23
  NCTC13618_02236 (Mltf_2) [VTQ05743.1]
  NCTC13618_02065 (SlT) [VTQ05096.1]
  NCTC13618_01254 (Mltf_1) [VTQ01959.1]
GH23+CBM50+CBM50+CBM50
  NCTC13618_03530 (MltD) [VTQ10369.1]
GH37
  NCTC13618_02876 (TreA) [VTQ08212.1]
GH39
  NCTC13618_03063 [VTQ08934.1]
GH50
  NCTC13618_04381 [VTQ12383.1]
GH73
  NCTC13618_04341 (FlgJ) [VTQ12303.1]
GH77
  NCTC13618_03170 (MalQ) [VTQ09254.1]
GH102
  NCTC13618_04195 (MltA) [VTQ12013.1]
GH103
  NCTC13618_00979 (Mltb_1) [VTQ00890.1]
  NCTC13618_00971 (Sltb1) [VTQ00858.1]
  NCTC13618_04246 (Mltb_2) [VTQ12115.1]
  NCTC13618_05205 (Mltb1) [VTQ13231.1]
GH166+CE21
  NCTC13618_02017 (PelA) [VTQ04915.1]
GH186
  NCTC13618_05887 (MdoG) [VTQ13887.1]
GHnc
  NCTC13618_04917 [VTQ12956.1]
  NCTC13618_04525 [VTQ12575.1]
  NCTC13618_00972 [VTQ00862.1]
  NCTC13618_02319 [VTQ06048.1]
  NCTC13618_02663 [VTQ07397.1]
  NCTC13618_03070 [VTQ08955.1]
  NCTC13618_02126 (YceG) [VTQ05334.1]
GT1
  NCTC13618_01584 (OleD) [VTQ03269.1]
GT2
  NCTC13618_01926 [VTQ04590.1]
  NCTC13618_01542 (Alg8) [VTQ03103.1]
  NCTC13618_04983 (Pgac_1) [VTQ13019.1]
  NCTC13618_03067 [VTQ08946.1]
  NCTC13618_04286 [VTQ12193.1]
  NCTC13618_04329 [VTQ12279.1]
  NCTC13618_05614 (YfdH) [VTQ13617.1]
  NCTC13618_04330 (SpsA) [VTQ12281.1]
  NCTC13618_01530 (ArnC) [VTQ03054.1]
  NCTC13618_05886 (MdoH) [VTQ13886.1]
  NCTC13618_05804 (Pgac_2) [VTQ13805.1]
  NCTC13618_04418 (IcaA) [VTQ12456.1]
GT4
  NCTC13618_01861 (Mgta_1) [VTQ04334.1]
  NCTC13618_03061 (fragment) [VTQ08928.1]
  NCTC13618_03062 [VTQ08931.1]
  NCTC13618_06339 [VTQ14328.1]
  NCTC13618_03064 (PslF) [VTQ08937.1]
  NCTC13618_06346 [VTQ14335.1]
  NCTC13618_04702 (Mgta_2) [VTQ12746.1]
  NCTC13618_02024 (PelF) [VTQ04943.1]
  NCTC13618_05061 (PimC) [VTQ13091.1]
  NCTC13618_06345 [VTQ14334.1]
  NCTC13618_05809 (PimB) [VTQ13810.1]
  NCTC13618_01924 (fragment) [VTQ04582.1]
  NCTC13618_05815 (RfaG) [VTQ13816.1]
  NCTC13618_03060 (fragment) [VTQ08925.1]
  NCTC13618_01928 (fragment) [VTQ04598.1]
  NCTC13618_01929 (fragment) [VTQ04602.1]
  NCTC13618_06337 [VTQ14326.1]
  NCTC13618_06338 [VTQ14327.1]
GT5
  NCTC13618_03168 (GlgA) [VTQ09248.1]
GT9
  NCTC13618_05817 (RfaF) [VTQ13818.1]
  NCTC13618_05816 (RfaC) [VTQ13817.1]
GT19
  NCTC13618_01381 (LpxB) [VTQ02462.1]
GT28
  NCTC13618_05171 (MurG) [VTQ13199.1]
GT30
  NCTC13618_05792 (WaaA) [VTQ13793.1]
GT35
  NCTC13618_03191 (MalP) [VTQ09317.1]
GT51
  NCTC13618_05487 (MrcB) [VTQ13500.1]
  NCTC13618_00388 (MtgA) [VTP98583.1]
  NCTC13618_05854 (MrcA) [VTQ13854.1]
GT83
  NCTC13618_01527 (Arnt_1) [VTQ03042.1]
GT104
  NCTC13618_02250 [VTQ05792.1]
GT119
  NCTC13618_05172 (FtsW) [VTQ13200.1]
  NCTC13618_00970 (MrdB) [VTQ00854.1]
GT121
  NCTC13618_05803 [VTQ13804.1]
GT134
  NCTC13618_01925 (fragment) [VTQ04586.1]
PL5
  NCTC13618_01536 (AlgL) [VTQ03078.1]
PL7
  NCTC13618_03566 (Alya_1) [VTQ10463.1]
  NCTC13618_04250 (Alya_2) [VTQ12123.1]
CE4
  NCTC13618_03902 [VTQ11436.1]
CE9
  NCTC13618_01263 (Naga_1) (fragment) [VTQ01995.1]
  NCTC13618_01264 (Naga_2) (fragment) [VTQ01999.1]
CE11
  NCTC13618_05165 (LpxC) [VTQ13193.1]
AA10+CBM73
  NCTC13618_04692 (GbpA) [VTQ12736.1]
CBM22
  NCTC13618_02332 (XynA) [VTQ06094.1]
CBM48+GH13
  NCTC13618_03173 (GlgX) (fragment) [VTQ09263.1]
  NCTC13618_03169 (Glgb_1) [VTQ09251.1]
  NCTC13618_03180 (Glgb_2) [VTQ09284.1]
CBM50
  NCTC13618_00020 [VTP97106.1]
  NCTC13618_05723 (Nlpd_2) [VTQ13726.1]
  NCTC13618_01401 (Nlpd_1) [VTQ02544.1]
  NCTC13618_06048 (YgaU) [VTQ14045.1]
  NCTC13618_05749 (AmiB) [VTQ13750.1]